Solute transport > carrier-mediated transport > ZIP family
Beta vulgaris subsp. vulgaris, MapMan bin assignment (MapMan store resource 534)

Identifier: 24.2.11
Parent bin: Solute transport > carrier-mediated transport
Child terms with annotated genes: Solute transport > carrier-mediated transport > ZIP family > metal cation transporter (ZIP) (11); Solute transport > carrier-mediated transport > ZIP family > metal cation transporter (ZIP13) (1); Solute transport > carrier-mediated transport > ZIP family > metal cation transporter (IAR) (2); Solute transport > carrier-mediated transport > ZIP family > metal cation transporter (ZTP) (1)

Solute transport > carrier-mediated transport > ZIP family > metal cation transporter (ZIP) (11):
- bv2_047120_gpmr
- bv_041010_pkfi
- bv5_121960_rkjp
- bv5_098330_tmfu
- bv_007640_nnsq
- bv7_173510_kuhu
- bv9_221160_sttt
- bv8_183310_fuwj
- bv9_221170_mhoj
- bv3_063680_fuzn
- bv4_090110_msqw

Solute transport > carrier-mediated transport > ZIP family > metal cation transporter (ZIP13) (1):
bv7_156640_qnay

Solute transport > carrier-mediated transport > ZIP family > metal cation transporter (IAR) (2):
- bv8_194780_nemw
- bv7_163970_ewqi

Solute transport > carrier-mediated transport > ZIP family > metal cation transporter (ZTP) (1):
bv4_072340_fsat
